One subsystem of EMBL GEMs Castellaniella caeni NBRC 101664, a genome-scale metabolic model of Castellaniella caeni NBRC 101664: 18 reactions and 14 genes.
The model file names no subsystems; reactions are grouped by the subsystem or pathway that their identifiers have in BiGG, VMH, KEGG or MetaCyc, so a group may be only a fragment of its pathway.

1. Adenosylhomocysteinase, EC 3.3.1.1
   S-Adenosyl-L-homocysteine + H2O <-> Adenosine + L-Homocysteine  (cytosol)
   Genes: WP_066457426.1

2. Methionine synthase, EC 2.1.1.13
   5-Methyltetrahydrofolate + L-Homocysteine -> H+ + L-Methionine + 5,6,7,8-Tetrahydrofolate  (cytosol)
   Genes: WP_066455765.1 or WP_066456788.1

3. Methionine adenosyltransferase, EC 2.5.1.6
   ATP + H2O + L-Methionine -> S-Adenosyl-L-methionine + Phosphate + Diphosphate  (cytosol)
   Genes: WP_066457428.1

4. Methionine g lyase, EC 4.4.1.11
   H2O + L-Methionine -> 2-Oxobutanoate + Ammonium + Methanethiol  (cytosol)
   Genes: WP_066459162.1

5. Methionine oxidation (spontaneous)
   Hydrogen peroxide + L-Methionine -> H2O + L-Methionine Sulfoxide  (cytosol)
   Genes: none (spontaneous)

6. L-methionine-S-oxide reductase, EC 1.8.4.14
   L-Methionine Sulfoxide + Reduced thioredoxin -> H2O + L-Methionine + Oxidized thioredoxin  (cytosol)
   Genes: WP_066458506.1 or (WP_066452554.1 and WP_066458506.1) or (WP_066454520.1 and WP_066458506.1)

7. Methionine oxidation 2 (spontaneous)
   Hydrogen peroxide + L-Methionine -> H2O + L-methionine-R-sulfoxide  (cytosol)
   Genes: none (spontaneous)

8. L-methionine-R-sulfoxide reductase, EC 1.8.4.14
   L-methionine-R-sulfoxide + Reduced thioredoxin -> H2O + L-Methionine + Oxidized thioredoxin  (cytosol)
   Genes: WP_066458506.1 or WP_066458960.1 or (WP_066452554.1 and WP_066458960.1) or (WP_066454520.1 and WP_066458960.1)

9. METS, EC 2.1.1.13
   5-Methyltetrahydrofolate + L-Homocysteine -> L-Methionine + 5,6,7,8-Tetrahydrofolate  (cytosol)
   Genes: WP_066455765.1 or WP_066456788.1

10. Homoserine O trans acetylase, EC 2.3.1.31
   Acetyl-CoA + L-Homoserine <-> CoA + O Acetyl L homoserine  (cytosol)
   Genes: WP_066455165.1 and WP_084386498.1

11. O acetylhomoserine  thiol  lyase, EC 2.5.1.49
   Hydrogen sulfide + O Acetyl L homoserine -> Acetate + H+ + L-Homocysteine  (cytosol)
   Genes: WP_066453625.1 or WP_066458630.1 or WP_066459162.1

12. Metb1, EC 2.5.1.48
   L-Cysteine + O Acetyl L homoserine -> Acetate + L-Cystathionine + H+  (cytosol)
   Genes: WP_066459162.1

13. Cystathionine g lyase, EC 4.4.1.1
   L-Cystathionine + H2O -> 2-Oxobutanoate + L-Cysteine + Ammonium  (cytosol)
   Genes: WP_066459162.1

14. O-succinylhomoserine lyase (L-cysteine), EC 2.5.1.48
   L-Cysteine + O-Succinyl-L-homoserine -> L-Cystathionine + H+ + Succinate  (cytosol)
   Genes: WP_066459162.1

15. Cystathionine b-lyase, EC 4.4.1.8
   L-Cystathionine + H2O -> L-Homocysteine + Ammonium + Pyruvate  (cytosol)
   Genes: WP_066453470.1 or WP_066459162.1

16. Homoserine O-succinyltransferase, EC 2.3.1.46
   L-Homoserine + Succinyl-CoA -> CoA + O-Succinyl-L-homoserine  (cytosol)

17. O-succinylhomoserine lyase (H2S), EC 2.5.1.48
   Hydrogen sulfide + O-Succinyl-L-homoserine -> H+ + L-Homocysteine + Succinate  (cytosol)
   Genes: WP_066459162.1

18. O succinylhomoserine lyase  elimination   reversible, EC 4.2.99.9
   H2O + O-Succinyl-L-homoserine -> 2-Oxobutanoate + H+ + Ammonium + Succinate  (cytosol)
   Genes: WP_066459162.1

Subsystem: Methionine Metabolism